Organism: Medicago truncatula
Source: MapMan bin assignment (PLAZA 5.0)

Genes assigned to this bin (4):
Medtr4g007890, Medtr1g025075, Medtr1g024860, Medtr1g114170

MapMan bin: Protein biosynthesis > translation termination > ribosome recycling factor (RLI/ABCE)
Identifier: 17.6.1
Parent bin: Protein biosynthesis > translation termination
